One subsystem of AGORA2 Anaerosalibacter massiliensis ND1, a genome-scale metabolic model of Anaerosalibacter massiliensis ND1, version 2.01: 10 reactions.

1. S-adenosylmethione:2-demthylmenaquinole methyltransferase (menaquinone 8), EC 2.1.1.163
   2-Demethylmenaquinol 8 + S-Adenosyl-L-methionine => S-Adenosyl-L-homocysteine + H+ + Menaquinol 8  (cytosol)

2. Chorismate pyruvate lyase, EC 4.1.3.40
   chorismate => 4-hydroxybenzoate + Pyruvate  (cytosol)

3. Hydroxybenzoate octaprenyltransferase, EC 2.5.1.39
   4-hydroxybenzoate + all-trans-Octaprenyl diphosphate => 3-Octaprenyl-4-hydroxybenzoate + Diphosphate  (cytosol)

4. Octaprenyl-hydroxybenzoate decarboxylase, EC 4.1.1.-
   3-Octaprenyl-4-hydroxybenzoate + H+ => 2-Octaprenylphenol + CO2  (cytosol)

5. 2-Octaprenylphenol hydroxylase (anaerobic)
   2-Octaprenylphenol + 2 ATP + 3 H2O + NAD+ => 2-Octaprenyl-6-hydroxyphenol + 2 ADP + 3 H+ + NADH + 2 phosphate  (cytosol)

6. 2-octaprenyl-6-hydroxyphenol methylase, EC 2.1.1.222, 2.1.1.64
   2-Octaprenyl-6-hydroxyphenol + S-Adenosyl-L-methionine => 2-Octaprenyl-6-methoxyphenol + S-Adenosyl-L-homocysteine + H+  (cytosol)

7. 2-octaprenyl-6-methoxyphenol hydroxylase (anaerobic), EC 1.14.13.-
   2-Octaprenyl-6-methoxyphenol + 2 ATP + 3 H2O + NAD+ => 2-Octaprenyl-6-methoxy-1,4-benzoquinol + 2 ADP + 3 H+ + NADH + 2 phosphate  (cytosol)

8. 2-Octaprenyl-6-methoxy-benzoquinol methylase, EC 2.1.1.201
   2-Octaprenyl-6-methoxy-1,4-benzoquinol + S-Adenosyl-L-methionine => 2-Octaprenyl-3-methyl-6-methoxy- 1,4-benzoquinol + S-Adenosyl-L-homocysteine + H+  (cytosol)

9. 2-Octaprenyl-3-methyl-6-methoxy-1,4-benzoquinol hydroxylase (anaerobic), EC 1.14.13.-
   2-Octaprenyl-3-methyl-6-methoxy- 1,4-benzoquinol + 2 ATP + 3 H2O + NAD+ => 2-Octaprenyl-3-methyl-5-hydroxy-6-methoxy-1,4-benzoquinol + 2 ADP + 3 H+ + NADH + 2 phosphate  (cytosol)

10. 3-Dimethylubiquinonol 3-methyltransferase, EC 2.1.1.64
   2-Octaprenyl-3-methyl-5-hydroxy-6-methoxy-1,4-benzoquinol + S-Adenosyl-L-methionine => S-Adenosyl-L-homocysteine + H+ + Ubiquinol-8  (cytosol)

Subsystem: Ubiquinone and other terpenoid-quinone biosynthesis